Organism: Frateuria terrea. Proteins placed by automatic annotation (unreviewed entries).

Member: dTDP-4-dehydrorhamnose reductase (EC 1.1.1.133). Genes: SAMN04487997_2355 (A0A1H6VM87), SAMN04487997_2368 (A0A1H6VW62)
  dTDP-beta-L-rhamnose + NADP(+) = dTDP-4-dehydro-beta-L-rhamnose + NADPH + H(+) [RHEA:21796]

Pathway: LPS O-antigen biosynthesis (bacterial outer membrane biogenesis) in Frateuria terrea.
